# Aminoacyl-tRNA biosynthesis - Candidatus Methylacidiphilum fumarolicum
KEGG pathway mfh00970
Organism: Candidatus Methylacidiphilum fumarolicum (Prokaryotes > Bacteria > Verrucomicrobiota > Methylacidiphilum)
Projected from a reference pathway through KEGG orthologs, so not all of it need apply to this organism.
Class: Genetic Information Processing > Translation

Reactions:
  L-Tyrosine => L-Tyrosyl-tRNA(Tyr). ATP + L-Tyrosine + tRNA(Tyr) <=> AMP + Diphosphate + L-Tyrosyl-tRNA(Tyr) (R02918, EC 6.1.1.1). Catalysed by tyrosyl-tRNA synthetase: tyrS (MFUM_1933).
  L-Alanine => L-Alanyl-tRNA. ATP + L-Alanine + tRNA(Ala) <=> AMP + Diphosphate + L-Alanyl-tRNA (R03038, EC 6.1.1.7). Catalysed by alanyl-tRNA synthetase: alaS (MFUM_0918).
  L-Arginine => L-Arginyl-tRNA(Arg). ATP + L-Arginine + tRNA(Arg) <=> AMP + Diphosphate + L-Arginyl-tRNA(Arg) (R03646, EC 6.1.1.19). Catalysed by arginyl-tRNA synthetase: argS (MFUM_1736).
  L-Asparaginyl-tRNA(Asn) => L-Aspartyl-tRNA(Asn). L-Asparaginyl-tRNA(Asn) + L-Glutamate + Orthophosphate + ADP <=> L-Aspartyl-tRNA(Asn) + L-Glutamine + ATP + H2O (R04212, EC 6.3.5.6). Catalysed by aspartyl-tRNA(Asn)/glutamyl-tRNA(Gln) amidotransferase subunit A: MFUM_1970, gatA (MFUM_1995); aspartyl-tRNA(Asn)/glutamyl-tRNA(Gln) amidotransferase subunit B: gatB (MFUM_1996); aspartyl-tRNA(Asn)/glutamyl-tRNA(Gln) amidotransferase subunit C: gatC (MFUM_1994).
  L-Cysteine => L-Cysteinyl-tRNA(Cys). ATP + L-Cysteine + tRNA(Cys) <=> AMP + Diphosphate + L-Cysteinyl-tRNA(Cys) (R03650, EC 6.1.1.16). Catalysed by cysteinyl-tRNA synthetase: cysS (MFUM_0859).
  Glutaminyl-tRNA => L-Glutamyl-tRNA(Gln). Glutaminyl-tRNA + L-Glutamate + Orthophosphate + ADP <=> L-Glutamyl-tRNA(Gln) + L-Glutamine + ATP + H2O (R03905, EC 6.3.5.7). Catalysed by aspartyl-tRNA(Asn)/glutamyl-tRNA(Gln) amidotransferase subunit A: MFUM_1970, gatA; aspartyl-tRNA(Asn)/glutamyl-tRNA(Gln) amidotransferase subunit B: gatB; aspartyl-tRNA(Asn)/glutamyl-tRNA(Gln) amidotransferase subunit C: gatC.
  Glycine => Glycyl-tRNA(Gly). ATP + Glycine + tRNA(Gly) <=> AMP + Diphosphate + Glycyl-tRNA(Gly) (R03654, EC 6.1.1.14). Catalysed by glycyl-tRNA synthetase: glyQS (MFUM_1467).
  L-Histidine => L-Histidyl-tRNA(His). ATP + L-Histidine + tRNA(His) <=> AMP + Diphosphate + L-Histidyl-tRNA(His) (R03655, EC 6.1.1.21). Catalysed by histidyl-tRNA synthetase: hisS (MFUM_0087).
  L-Isoleucine => L-Isoleucyl-tRNA(Ile). ATP + L-Isoleucine + tRNA(Ile) <=> AMP + Diphosphate + L-Isoleucyl-tRNA(Ile) (R03656, EC 6.1.1.5). Catalysed by isoleucyl-tRNA synthetase: ileS (MFUM_2085).
  L-Leucine => L-Leucyl-tRNA. ATP + L-Leucine + tRNA(Leu) <=> AMP + Diphosphate + L-Leucyl-tRNA (R03657, EC 6.1.1.4). Catalysed by leucyl-tRNA synthetase: leuS (MFUM_0668).
  L-Lysine => L-Lysyl-tRNA. ATP + L-Lysine + tRNA(Lys) <=> AMP + Diphosphate + L-Lysyl-tRNA (R03658, EC 6.1.1.6). Catalysed by lysyl-tRNA synthetase, class II: lysS (MFUM_1530).
  L-Methionine => L-Methionyl-tRNA. ATP + L-Methionine + tRNA(Met) <=> AMP + Diphosphate + L-Methionyl-tRNA (R03659, EC 6.1.1.10). Catalysed by methionyl-tRNA synthetase: MFUM_0085.
  L-Methionyl-tRNA + 10-Formyltetrahydrofolate <=> Tetrahydrofolate + N-Formylmethionyl-tRNA (R03940, EC 2.1.2.9). Catalysed by methionyl-tRNA formyltransferase: fmt (MFUM_2294).
  L-Phenylalanine => L-Phenylalanyl-tRNA(Phe). ATP + L-Phenylalanine + tRNA(Phe) <=> AMP + Diphosphate + L-Phenylalanyl-tRNA(Phe) (R03660, EC 6.1.1.20). Catalysed by phenylalanyl-tRNA synthetase alpha chain: pheS (MFUM_2084); phenylalanyl-tRNA synthetase beta chain: pheT (MFUM_2380).
  L-Proline => L-Prolyl-tRNA(Pro). ATP + L-Proline + tRNA(Pro) <=> AMP + Diphosphate + L-Prolyl-tRNA(Pro) (R03661, EC 6.1.1.15). Catalysed by prolyl-tRNA synthetase: proS (MFUM_1993).
  L-Serine => L-Seryl-tRNA(Ser). ATP + L-Serine + tRNA(Ser) <=> AMP + Diphosphate + L-Seryl-tRNA(Ser) (R03662, EC 6.1.1.11). Catalysed by seryl-tRNA synthetase: serS (MFUM_2017).
  L-Threonine => L-Threonyl-tRNA(Thr). ATP + L-Threonine + tRNA(Thr) <=> AMP + Diphosphate + L-Threonyl-tRNA(Thr) (R03663, EC 6.1.1.3). Catalysed by threonyl-tRNA synthetase: thrS (MFUM_0363).
  L-Tryptophan => L-Tryptophanyl-tRNA(Trp). ATP + L-Tryptophan + tRNA(Trp) <=> AMP + Diphosphate + L-Tryptophanyl-tRNA(Trp) (R03664, EC 6.1.1.2). Catalysed by tryptophanyl-tRNA synthetase: trpS (MFUM_2007).
  L-Valine => L-Valyl-tRNA(Val). ATP + L-Valine + tRNA(Val) <=> AMP + Diphosphate + L-Valyl-tRNA(Val) (R03665, EC 6.1.1.9). Catalysed by valyl-tRNA synthetase: valS (MFUM_1912).
  L-Aspartate => L-Aspartyl-tRNA(Asp). tRNA(Asp) + L-Aspartate + ATP <=> L-Aspartyl-tRNA(Asp) + Diphosphate + AMP (R05577, EC 6.1.1.12). Catalysed by aspartyl-tRNA synthetase: aspS (MFUM_0088).
  L-Glutamate => L-Glutamyl-tRNA(Glu). tRNA(Glu) + L-Glutamate + ATP <=> L-Glutamyl-tRNA(Glu) + Diphosphate + AMP (R05578, EC 6.1.1.17). Catalysed by glutamyl-tRNA synthetase: gltX (MFUM_2281).
  L-Serine => L-Seryl-tRNA(Sec). ATP + L-Serine + tRNA(Sec) <=> AMP + Diphosphate + L-Seryl-tRNA(Sec) (R08218, EC 6.1.1.11). Catalysed by seryl-tRNA synthetase: serS.

Other genes on the map:
  MFUM_TRNA1: tRNA-Tyr [K14236]
